Type III secretion system in Rosistilla oblonga CA51

Genome GCF_007751715.1 (Planctomycetota); 4 of 37 orthologous groups present.

- SctL, Flagellar biosynthesis/Type III secretion system stator protein FliH/YscL/OrgB/HrpE, SctL family (COG1317): CA51_RS04730 (WP_145118260.1, 230 aa)
- SctN, Flagellar biosynthesis/Type III secretion system ATPase FliI/YscN/InvC/EscN, SctN family (COG1157): CA51_RS04725 (WP_145118258.1, 442 aa)
- SctQ, Flagellar biosynthesis/Type III secretion system protein FliN/YscQ/SpaO/HrcQ, SctQ family (COG1886): CA51_RS13635 (WP_145121457.1, 89 aa), CA51_RS24935 (WP_231745886.1, 151 aa)
- YopM, Type III secretion system effector YopM, contains leucine-rich repeats (COG4886): CA51_RS03615 (WP_231745981.1, 257 aa), CA51_RS05885 (WP_145118684.1, 445 aa), CA51_RS06325 (WP_145118828.1, 549 aa), CA51_RS07945 (WP_231746058.1, 377 aa), CA51_RS18595 (WP_197451303.1, 373 aa), CA51_RS23785 (WP_145123622.1, 601 aa)
Not found in this genome: FlgN (COG3418), MltE (COG0741), LcrH (COG6021), LcrQ (COG6030), SctA (COG6009), SctB (COG6010), SctD (COG6011), SctE (COG5613), SctF (COG6012), SctG (COG3126), SctI (COG6013), SctJ (COG4669), SctK (COG6014), SctO (COG6015), SctP (COG6016), SctR (COG4790), SctS (COG4794), SctT (COG4791), SctU (COG4792), SctV (COG4789), SctW (COG6017), SycN (COG6023), TyeA (COG6024), YlqH (COG2257), YopE (COG6025), YopH (COG5599), YopP (COG6026), YopR (COG6028), YopT (COG6029), YscB (COG6020), YscE (COG6019), YscG (COG6018), YscX (COG6022)
